Organism: Oryza sativa ssp. japonica
Source: MapMan bin assignment (PLAZA 5.0)

Hydroxyproline (13):
- LOC107275810 (hydroxyproline O-galactosyltransferase HPGT3)
- LOC107276423 (hydroxyproline O-galactosyltransferase GALT2)
- LOC4325171 (hydroxyproline O-arabinosyltransferase NOD3)
- LOC4333340 (arabinosyltransferase XEG113)
- LOC4334481 (hydroxyproline O-galactosyltransferase GALT6)
- LOC4338656 (hydroxyproline O-arabinosyltransferase NOD3)
- LOC4340286 (hydroxyproline O-galactosyltransferase HPGT3)
- LOC4340306 (hydroxyproline O-arabinosyltransferase 1)
- LOC4342643 (hydroxyproline O-galactosyltransferase GALT6)
- LOC4342645 (hydroxyproline O-galactosyltransferase GALT6)
- LOC4343755 (arabinosyltransferase RRA2)
- LOC4344592 (hydroxyproline O-galactosyltransferase GALT2)
- LOC4345458 (hydroxyproline O-galactosyltransferase HPGT1)

Serine/threonine (4):
LOC107276395, LOC107277461, LOC4328429, LOC4346315

MapMan bin: Protein modification > glycosylation > O-linked glycosylation
Identifier: 18.1.2
Parent bin: Protein modification > glycosylation
Child terms with annotated genes: Protein modification > glycosylation > O-linked glycosylation > hydroxyproline O-linked glycosylation (13); Protein modification > glycosylation > O-linked glycosylation > serine/threonine O-linked glycosylation (4)
